A KEGG organism pathway
Organism: Prionailurus bengalensis (leopard cat) (Eukaryotes > Animals > Mammals > Carnivora)
Genes are placed on KEGG's reference pathway by orthology. The organism may not use every step.

Interactions and regulation (reference wiring, genes placed by orthology):
* TLR4 indirectly activates TICAM1.
* TICAM1 indirectly induces expression of IFNB1, CCL5 and 122485223 [CCL2].
* IFNG activates IFNGR1/IFNGR2.
* IFNGR1/IFNGR2 indirectly activates NOS2.
* TNF activates TNFRSF1A.
* TNFRSF1A indirectly activates NOS2.
* The complex of TLR6 + TLR2 activates MYD88.
* MYD88 activates IRAK1/IRAK4.
* MYD88 indirectly activates NOS2.
* IRAK1/IRAK4 activates TRAF6.
* TRAF6 indirectly activates MAP2K4 and IKBKG/CHUK/IKBKB.
* TRAF6 indirectly activates MAPK1/MAPK3 and MAPK12 group (MAPK12, MAPK11, MAPK14, MAPK13) by phosphorylation.
* MAP2K4 activates MAPK10/MAPK9/MAPK8 by phosphorylation.
* MAPK10/MAPK9/MAPK8 activates FOS/JUN by phosphorylation.
* FOS/JUN induces expression of IFNB1, CCL5, 122485223 [CCL2], TNF, IL12A/IL12B, IL6, CXCL8/122478799 [IL8] and 122485250 [CCL3]/122485251 [CCL3].
* MAPK12 group activates FOS/JUN.
* MAPK12 group indirectly activates PPP2R1B group (PPP2R1B, PPP2R1A, PPP2R2A, PPP2R2C, PPP2R2B, PPP2R2D, PPP2CB, PPP2CA, 122470396 [PPP2C]).
* PPP2R1B group inhibits IRAK1/IRAK4 by dephosphorylation.
* MAPK1/MAPK3 activates FOS/JUN.
* IKBKG/CHUK/IKBKB phosphorylates NFKBIA.
* NFKBIA dissociates from NFKB1/RELA.
* NFKB1/RELA activates PPP2R1B group.
* NFKB1/RELA induces expression of IL1B.
* TLR9 activates MYD88.
* CALR inhibits C1QA/C1QB/C1QC.
* IL10 indirectly inhibits NOS2.
* TGFB1/TGFB2/TGFB3 indirectly inhibits NOS2.
* ACE/122485756 [ACE] inhibits KNG1.
* KNG1 activates 122469509 [BDKRB2].
* 122469509 [BDKRB2] activates GNA11 group (GNA11, GNA14, GNA15, 122474691 [GNAQ]).
* GNA11 group indirectly activates PLCB2 group (PLCB2, PLCB3, PLCB1, PLCB4).
* GNAI3 group (GNAI3, GNAI2, GNAI1, GNAO1) indirectly activates PLCB2 group.
* GNAL/122467218 [GNAS]/122467219 [GNAS] indirectly activates ADCY1.
* PIK3R3 group (PIK3R3, PIK3R2, PIK3R1, PIK3CD, PIK3CA, PIK3CB) activates AKT1/AKT3/AKT2 via Phosphatidylinositol-3,4,5-trisphosphate.
* FASLG activates FAS.
* FAS activates FADD.
* FADD activates CASP8.
* FADD binds CFLAR.
* CFLAR inhibits CASP8.
* TNFRSF1A indirectly activates FADD.
* The complex of TGFBR1 + TGFBR2 activates SMAD2 by phosphorylation.
* SMAD2 induces expression of SERPINE1.
* FAS indirectly activates CASP8.
* CASP8 indirectly activates NFKBIA.
* NFKB1/RELA induces expression of IL2.
* CD3D group (CD3D, CD3E, CD3G, CD247) indirectly activates CASP8.

Genes:
* PIK3CD (122482064): phosphatidylinositol 4,5-bisphosphate 3-kinase catalytic subunit delta isoform isoform X1 [K00922; EC 2.7.1.153]
* PIK3CA (122491710): phosphatidylinositol 4,5-bisphosphate 3-kinase catalytic subunit alpha isoform [K00922; EC 2.7.1.153]
* PIK3CB (122491934): LOW QUALITY PROTEIN: phosphatidylinositol 4,5-bisphosphate 3-kinase catalytic subunit beta isoform [K00922; EC 2.7.1.153]
* ACE (122485753): angiotensin-converting enzyme isoform X1 [K01283; EC 3.4.15.1]
* 122485756: LOW QUALITY PROTEIN: angiotensin-converting enzyme-like protein Ace3 [K01283; EC 3.4.15.1]
* FADD (122484102): FAS-associated death domain protein [K02373]
* NFKB1 (122478010): nuclear factor NF-kappa-B p105 subunit isoform X1 [K02580]
* PIK3R3 (122480440): phosphatidylinositol 3-kinase regulatory subunit gamma [K02649]
* PIK3R2 (122487093): phosphatidylinositol 3-kinase regulatory subunit beta [K02649]
* PIK3R1 (122489641): phosphatidylinositol 3-kinase regulatory subunit alpha isoform X1 [K02649]
* TNF (122478253): tumor necrosis factor [K03156]
* TNFRSF1A (122473857): tumor necrosis factor receptor superfamily member 1A [K03158]
* TRAF6 (122483712): TNF receptor-associated factor 6 [K03175; EC 2.3.2.27]
* PPP2R1B (122482942): serine/threonine-protein phosphatase 2A 65 kDa regulatory subunit A beta isoform isoform X1 [K03456]
* PPP2R1A (122494778): serine/threonine-protein phosphatase 2A 65 kDa regulatory subunit A alpha isoform [K03456]
* KNG1 (122491631): kininogen-1 isoform X1 [K03898]
* 122469509: B2 bradykinin receptor-like isoform X1 [K03916]
* SERPINE1 (122471312): plasminogen activator inhibitor 1 [K03982]
* C1QA (122480073): complement C1q subcomponent subunit A [K03986]
* C1QB (122480075): complement C1q subcomponent subunit B [K03987]
* C1QC (122480074): complement C1q subcomponent subunit C [K03988]
* 122486797: LOW QUALITY PROTEIN: complement C3-like [K03990]
* 122486798: complement C3-like [K03990]
* 122486799: complement C3-like [K03990]
* PPP2R2A (122472031): serine/threonine-protein phosphatase 2A 55 kDa regulatory subunit B alpha isoform isoform X1 [K04354]
* PPP2R2C (122479068): protein phosphatase 2, regulatory subunit B, gamma isoform X1 [K04354]
* PPP2R2B (122488685): serine/threonine-protein phosphatase 2A 55 kDa regulatory subunit B beta isoform isoform X1 [K04354]
* PPP2R2D (122493393): serine/threonine-protein phosphatase 2A 55 kDa regulatory subunit B delta isoform [K04354]
* MAPK1 (122470517): mitogen-activated protein kinase 1 [K04371; EC 2.7.11.24]
* MAPK3 (122471493): mitogen-activated protein kinase 3 isoform X1 [K04371; EC 2.7.11.24]
* FOS (122469346): proto-oncogene c-Fos [K04379]
* 122470396: LOW QUALITY PROTEIN: serine/threonine-protein phosphatase 2A catalytic subunit alpha isoform-like [K04382; EC 3.1.3.16]
* PPP2CB (122471830): serine/threonine-protein phosphatase 2A catalytic subunit beta isoform [K04382; EC 3.1.3.16]
* PPP2CA (122487407): serine/threonine-protein phosphatase 2A catalytic subunit alpha isoform [K04382; EC 3.1.3.16]
* TGFBR2 (122492079): TGF-beta receptor type-2 isoform X1 [K04388; EC 2.7.11.30]
* FASLG (122476073): tumor necrosis factor ligand superfamily member 6 [K04389]
* FAS (122492668): tumor necrosis factor receptor superfamily member 6 isoform X1 [K04390]
* CASP8 (122481641): caspase-8 [K04398; EC 3.4.22.61]
* MAP2K4 (122484971): dual specificity mitogen-activated protein kinase kinase 4 [K04430; EC 2.7.12.2]
* MAPK10 (122478691): mitogen-activated protein kinase 10 isoform X1 [K04440; EC 2.7.11.24]
* MAPK9 (122485896): mitogen-activated protein kinase 9 isoform X1 [K04440; EC 2.7.11.24]
* MAPK8 (122492960): mitogen-activated protein kinase 8 isoform X1 [K04440; EC 2.7.11.24]
* MAPK12 (122472987): mitogen-activated protein kinase 12 [K04441; EC 2.7.11.24]
* MAPK11 (122472989): mitogen-activated protein kinase 11 isoform X1 [K04441; EC 2.7.11.24]
* MAPK14 (122490348): mitogen-activated protein kinase 14 isoform X1 [K04441; EC 2.7.11.24]
* MAPK13 (122490350): mitogen-activated protein kinase 13 isoform X1 [K04441; EC 2.7.11.24]
* JUN (122480569): transcription factor AP-1 [K04448]
* AKT1 (122469592): RAC-alpha serine/threonine-protein kinase isoform X1 [K04456; EC 2.7.11.1]
* AKT3 (122476061): RAC-gamma serine/threonine-protein kinase isoform X1 [K04456; EC 2.7.11.1]
* AKT2 (122494042): RAC-beta serine/threonine-protein kinase isoform X1 [K04456; EC 2.7.11.1]
* CHUK (122493134): inhibitor of nuclear factor kappa-B kinase subunit alpha isoform X1 [K04467; EC 2.7.11.10]
* SMAD2 (122470746): mothers against decapentaplegic homolog 2 isoform X1 [K04500]
* IL1B (122497169): interleukin-1 beta [K04519]
* GNAO1 (122494226): guanine nucleotide-binding protein G(o) subunit alpha isoform X1 [K04534]
* GNAI3 (122480896): guanine nucleotide-binding protein G(i) subunit alpha-3 [K04630]
* GNAI2 (122487249): guanine nucleotide-binding protein G(i) subunit alpha-2 [K04630]
* GNAI1 (122487816): guanine nucleotide-binding protein G(i) subunit alpha-1 [K04630]
* 122467218: guanine nucleotide-binding protein G(s) subunit alpha isoform X1 [K04632]
* 122467219: neuroendocrine secretory protein 55 [K04632]
* GNAL (122470544): guanine nucleotide-binding protein G(olf) subunit alpha isoform X1 [K04633]
* 122474691: guanine nucleotide-binding protein G(q) subunit alpha isoform X1 [K04634]
* GNA11 (122486676): guanine nucleotide-binding protein subunit alpha-11 [K04635]
* GNA14 (122474690): guanine nucleotide-binding protein subunit alpha-14 [K04636]
* GNA15 (122486675): guanine nucleotide-binding protein subunit alpha-15 [K04637]
* TGFBR1 (122475250): TGF-beta receptor type-1 isoform X1 [K04674; EC 2.7.11.30]
* IFNG (122473187): interferon gamma [K04687]
* CFLAR (122481639): CASP8 and FADD-like apoptosis regulator isoform X1 [K04724]
* MYD88 (122492160): myeloid differentiation primary response protein MyD88 [K04729]
* IRAK1 (122477987): interleukin-1 receptor-associated kinase 1 isoform X1 [K04730; EC 2.7.11.1]
* IRAK4 (122473209): interleukin-1 receptor-associated kinase 4 isoform X1 [K04733; EC 2.7.11.1]
* NFKBIA (122469008): NF-kappa-B inhibitor alpha [K04734]
* RELA (122484468): transcription factor p65 [K04735]
* IFNGR1 (122490015): interferon gamma receptor 1 [K05132]
* IFNGR2 (122491220): interferon gamma receptor 2 [K05133]
* IL6 (122487989): interleukin-6 [K05405]
* IL12A (122491789): interleukin-12 subunit alpha [K05406]
* 122485250: C-C motif chemokine 3-like [K05408]
* 122485251: C-C motif chemokine 3 [K05408]
* IFNB1 (122474874): interferon beta [K05415]
* IL12B (122493041): interleukin-12 subunit beta [K05425]
* IL2 (122476434): interleukin-2 [K05429]
* IL10 (122475789): interleukin-10 [K05443]
* TICAM1 (122486740): TIR domain-containing adapter molecule 1 [K05842]
* PLCB2 (122468783): 1-phosphatidylinositol 4,5-bisphosphate phosphodiesterase beta-2 isoform X1 [K05858; EC 3.1.4.11]
* PLCB3 (122483945): 1-phosphatidylinositol 4,5-bisphosphate phosphodiesterase beta-3 isoform X1 [K05858; EC 3.1.4.11]
* PLCB1 (122496559): 1-phosphatidylinositol 4,5-bisphosphate phosphodiesterase beta-1 isoform X1 [K05858; EC 3.1.4.11]
* PLCB4 (122496563): 1-phosphatidylinositol 4,5-bisphosphate phosphodiesterase beta-4 isoform X1 [K05858; EC 3.1.4.11]
* CD3D (122483025): T-cell surface glycoprotein CD3 delta chain isoform X1 [K06450]
* CD3E (122483024): T-cell surface glycoprotein CD3 epsilon chain [K06451]
* CD3G (122483026): T-cell surface glycoprotein CD3 gamma chain [K06452]
* CD247 (122476048): T-cell surface glycoprotein CD3 zeta chain isoform X1 [K06453]
* IKBKB (122472994): inhibitor of nuclear factor kappa-B kinase subunit beta isoform X1 [K07209; EC 2.7.11.10]
* IKBKG (122477442): NF-kappa-B essential modulator isoform X1 [K07210]
* ADCY1 (122487650): adenylate cyclase type 1 isoform X1 [K08041; EC 4.6.1.1]
* CALR (122486945): calreticulin [K08057]
* 122478799: C-X-C motif chemokine 15-like [K10030]
* CXCL8 (122478804): interleukin-8 [K10030]
* TLR2 (122475284): toll-like receptor 2 [K10159]
* TLR4 (122475419): toll-like receptor 4 isoform X1 [K10160]
* TLR9 (122487299): toll-like receptor 9 [K10161]
* TLR6 (122467151): toll-like receptor 6 [K10169]
* CCL5 (122485244): C-C motif chemokine 5 [K12499]
* NOS2 (122485185): LOW QUALITY PROTEIN: nitric oxide synthase, inducible [K13241; EC 1.14.13.39]
* TGFB1 (122494005): transforming growth factor beta-1 proprotein isoform X1 [K13375]
* TGFB2 (122476025): transforming growth factor beta-2 proprotein isoform X1 [K13376]
* TGFB3 (122469354): transforming growth factor beta-3 proprotein isoform X1 [K13377]
* 122485223: C-C motif chemokine 2 [K14624]

The pathway described above: Chagas disease - Prionailurus bengalensis (leopard cat)
KEGG pathway pbg05142
Class: Human Diseases > Infectious disease: parasitic

Trypanosoma cruzi is an intracellular protozoan parasite that causes Chagas disease, also called American trypanosomiasis. The parasite life cycle involves hematophagous reduviid bugs as vectors. Once parasites enter the host body, they invade diverse host cells including cardiomyocytes. Establishment of infection depends on various parasite molecules such as cruzipain, oligopeptidase B, and trans-sialidase that activate Ca2+ signaling. Internalized parasites escape from the parasitophorous vacuole using secreted pore-forming TcTOX molecule and replicate in the cytosol. Multiplied parasites eventually lyse infected host cells and are released in the circulation. During these events, the parasites manipulate host innate immunity and elicit cardiomyocyte hypertrophy. T lymphocyte responses are also disturbed.
